Oxidative phosphorylation in Fuerstiella marisgermanici

Class: Energy metabolism. Proteins placed by automatic annotation (unreviewed entries).

Member: cytochrome-c oxidase (EC 7.1.1.9). Genes: ctaD (Fuma_00051, A0A1P8W8T5)
  4 Fe(II)-[cytochrome c] + O2 + 8 H(+)(in) = 4 Fe(III)-[cytochrome c] + 2 H2O + 4 H(+)(out) [RHEA:11436]
